Pathway: Monobactam biosynthesis - Polynucleobacter arcticus
KEGG pathway pard00261
Organism: Polynucleobacter arcticus (Prokaryotes > Bacteria > Betaproteobacteria > Polynucleobacter)
Derived from the reference map by orthology, which does not show that the pathway is active here.
Class: Metabolism > Biosynthesis of other secondary metabolites

Monobactams are beta-lactam antibiotics containing a monocyclic beta-lactam nucleus, which is structurally different from penicillin and cephalosporin core structures with another fused ring. This diagram shows biosynthesis of nocardicin A, a naturally occurring monobactam, via the pentapeptide formed by condensation of L-4-hydroxyphenylglycine (L-pHPG), L-arginine and L-serine. Other naturally occurring monobactams are also shown but the biosynthetic pathway is not yet fully characterized. Sulfazecin and other 3-aminomonobactamic acid derivatives are derived from serine or threonine, and tabtoxinine-beta-lactam is a phytotoxin. Aztreonam, a synthetic monobactam originally isolated as SQ 26,180 from Chromobacterium violaceum, is the first clinically used monobactam.

Reactions
- L-Aspartate => 4-Phospho-L-aspartate. ATP + L-Aspartate <=> ADP + 4-Phospho-L-aspartate (R00480, EC 2.7.2.4). Catalysed by aspartate kinase: DN92_05925.
- Sulfate => Adenylyl sulfate. ATP + Sulfate <=> Diphosphate + Adenylyl sulfate (R00529, EC 2.7.7.4). Catalysed by sulfate adenylyltransferase subunit 1: DN92_07600; sulfate adenylyltransferase subunit 2: DN92_07595.
- Pyruvate + L-Aspartate 4-semialdehyde => (2S,4S)-4-Hydroxy-2,3,4,5-tetrahydrodipicolinate. L-Aspartate 4-semialdehyde + Pyruvate <=> (2S,4S)-4-Hydroxy-2,3,4,5-tetrahydrodipicolinate + H2O (R10147, EC 4.3.3.7). Catalysed by 4-hydroxy-tetrahydrodipicolinate synthase: DN92_06000, DN92_08530.
- (2S,4S)-4-Hydroxy-2,3,4,5-tetrahydrodipicolinate => 2,3,4,5-Tetrahydrodipicolinate. 2,3,4,5-Tetrahydrodipicolinate + NAD+ + H2O <=> (2S,4S)-4-Hydroxy-2,3,4,5-tetrahydrodipicolinate + NADH + H+ (R04198, EC 1.17.1.8). Catalysed by 4-hydroxy-tetrahydrodipicolinate reductase: DN92_01180.
- (2S,4S)-4-Hydroxy-2,3,4,5-tetrahydrodipicolinate => 2,3,4,5-Tetrahydrodipicolinate. 2,3,4,5-Tetrahydrodipicolinate + NADP+ + H2O <=> (2S,4S)-4-Hydroxy-2,3,4,5-tetrahydrodipicolinate + NADPH + H+ (R04199, EC 1.17.1.8). Catalysed by 4-hydroxy-tetrahydrodipicolinate reductase: DN92_01180.

Other genes on the map
- asd (DN92_05300): aspartate-semialdehyde dehydrogenase [K00133; EC 1.2.1.11]
